PlantSEED subsystem: Heme and Siroheme biosynthesis

Organism: Medicago truncatula. PlantSEED functional roles with their genes and reactions; genes were assigned by protein similarity to curated Arabidopsis enzymes.

Sirohydrochlorin ferrochelatase (EC 4.99.1.4)
  genes: Medtr6g005390.2, Medtr6g005410.1
  2 H+ + Siroheme <=> Sirohydrochlorin + Fe+2
Ferrochelatase, protoheme ferro-lyase (EC 4.99.1.1)
  genes: Medtr3g104260.1, Medtr4g019850.2, Medtr8g095320.1, Medtr3g097290.1
  Protoporphyrin + Fe+2 <=> Heme + 2 H+
Heme O synthase, protoheme IX farnesyltransferase (EC 2.5.1.-) COX10-CtaB
  genes: Medtr1g116110.1
  H2O + Heme + Farnesyldiphosphate <=> PPi + hemeO
Uroporphyrinogen III decarboxylase (EC 4.1.1.37)
  genes: Medtr2g076340.1, Medtr3g072330.1
  4 H+ + UroporphyrinogenIII => 4 CO2 + CoproporphyrinogenIII
Coproporphyrinogen III oxidase, aerobic (EC 1.3.3.3)
  genes: Medtr5g098800.1
  O2 + 2 H+ + CoproporphyrinogenIII => 2 H2O + 2 CO2 + ProtoporphyrinogenIX
Protoporphyrinogen IX oxidase, aerobic, HemY (EC 1.3.3.4)
  genes: Medtr7g031310.1, Medtr1g085730.1
  3 O2 + 2 ProtoporphyrinogenIX <=> 6 H2O + 2 Protoporphyrin
Uroporphyrinogen-III methyltransferase (EC 2.1.1.107)
  genes: Medtr7g034345.1, Medtr3g026780.1
  S-Adenosyl-L-methionine + Precorrin 1 <=> S-Adenosyl-homocysteine + Precorrin 2
  S-Adenosyl-L-methionine + UroporphyrinogenIII <=> S-Adenosyl-homocysteine + H+ + Precorrin 1

Class: Cofactors

MetaCyc pathways covered: heme b biosynthesis I (aerobic)